One subsystem of AGORA2 Bacteroides oleiciplenus YIT 12058, a genome-scale metabolic model of Bacteroides oleiciplenus YIT 12058, version 2.01: 14 reactions and 35 genes.

- N,N-diacetylchitobiose + Water <=> 2 N-acetyl-D-glucosamine in the cytosol. Hexosaminidase (EC 3.2.1.52), encoded by g.27474.CDS.1027 or g.27474.CDS.5138 or g.27474.CDS.69 or g.27474.CDS.3756 or g.27474.CDS.4884 or g.27474.CDS.2050 or g.27474.CDS.1496 or g.27474.CDS.1144 or g.27474.CDS.1598. MetaNetX MNXR5635.
- N-acetyl-D-glucosamine <=> N-acetyl-D-mannosamine in the cytosol. N-Acetylglucosamine 2-Epimerase (EC 5.1.3.8), encoded by g.27474.CDS.3562 or g.27474.CDS.3895 or g.27474.CDS.1290. KEGG R01207; MetaNetX MNXR95247.
- N-acetyl-D-mannosamine + Water + Phosphoenolpyruvate => N-acetylneuraminate + hydrogenphosphate in the cytosol. N-acetylneuraminate synthase (EC 2.5.1.56, 4.1.3.19), encoded by g.27474.CDS.2390 or g.27474.CDS.1687. MetaNetX MNXR26433.
- N-acetylneuraminate + CTP => CMP-N-acetyl-beta-neuraminate(2-) + Diphosphate in the cytosol. CMP Sialic Acid Synthase (EC 2.7.7.43), encoded by g.27474.CDS.1805 or g.27474.CDS.1661. MetaNetX MNXR68555.
- Water + UDP-N-acetyl-alpha-D-glucosamine(2-) <=> N-acetyl-D-mannosamine + proton + UDP in the cytosol. UDP-N-acetyl-D-glucosamine 2-epimerase (Hydrolysis) (EC 3.2.1.183, 5.1.3.14, 5.1.3.7), encoded by g.27474.CDS.1562 or g.27474.CDS.1738 or g.27474.CDS.1206 or g.27474.CDS.871. KEGG R00414; MetaNetX MNXR105025.
- N-acetyl-D-glucosamine + Water => Acetate + D-Glucosamine in the cytosol. N-Acetyl-D-glucosamine amidohydrolase, encoded by g.27474.CDS.4085. MetaNetX MNXR5411.
- CDPglucose => CDP-4-dehydro-6-deoxy-D-glucose + Water in the cytosol. CDPglucose 4,6-hydro-lyase (EC 4.2.1.45), encoded by g.27474.CDS.5637. MetaNetX MNXR15051.
- N-Acetyl-D-glucosamine 1-phosphate + proton + UTP => Diphosphate + UDP-N-acetyl-alpha-D-glucosamine(2-) in the cytosol. UDP-N-Acetylglucosamine Diphosphorylase (EC 2.7.7.23), no gene assigned. MetaNetX MNXR105033.
- UDP-N-acetyl-alpha-D-glucosamine(2-) <=> UDP-N-acetyl-D-mannosamine in the cytosol. UDP-N-acetylglucosamine 2-epimerase (EC 5.1.3.14), encoded by g.27474.CDS.1738 or g.27474.CDS.1562 or g.27474.CDS.1206 or g.27474.CDS.871. MetaNetX MNXR55976.
- UDP-N-acetyl-alpha-D-glucosamine(2-) <=> UDP-N-acetyl-D-galactosamine(2-) in the cytosol. UDP-N-Acetylglucosamine 4-Epimerase (EC 5.1.3.7), encoded by g.27474.CDS.469 or g.27474.CDS.811 or g.27474.CDS.4558 or g.27474.CDS.1720 or g.27474.CDS.1755. MetaNetX MNXR55978.
- (R)-3-Hydroxytetradecanoyl-[acyl-carrier protein] + UDP-N-acetyl-alpha-D-glucosamine(2-) <=> acyl carrier protein + UDP-3-O-(3-hydroxytetradecanoyl)-N-acetylglucosamine in the cytosol. UDP-N-acetylglucosamine acyltransferase (EC 2.3.1.129), encoded by g.27474.CDS.2361 or g.27474.CDS.4179. MetaNetX MNXR38095.
- Phosphoenolpyruvate + UDP-N-acetyl-alpha-D-glucosamine(2-) <=> hydrogenphosphate + UDP-N-acetyl-3-O-(1-carboxyvinyl)-D-glucosamine in the cytosol. UDP-N-acetylglucosamine 1-carboxyvinyltransferase (EC 2.5.1.7), encoded by g.27474.CDS.3383. MetaNetX MNXR55980.
- D-Glucosamine 6-phosphate + Water => D-Fructose 6-phosphate + Ammonium in the cytosol. Glucosamine-6-Phosphate Deaminase (EC 3.5.99.6), encoded by g.27474.CDS.3737 or g.27474.CDS.5094 or g.27474.CDS.3774 or g.27474.CDS.4321. Rhea 12175; KEGG R00765; MetaNetX MNXR99905.
- D-Fructose 6-phosphate + L-glutamine => D-Glucosamine 6-phosphate + L-glutamate in the cytosol. Glutamine-Fructose-6-Phosphate Transaminase (EC 2.6.1.16), encoded by 742727.4.127.peg. MetaNetX MNXR100107.

Subsystem: Aminosugar metabolism